S-adenosylmethioninamine biosynthesis in Balearica regulorum gibbericeps

Class: Amine and polyamine biosynthesis. Proteins placed by automatic annotation (unreviewed entries).

Sub-pathway: S-adenosylmethioninamine from S-adenosyl-L-methionine
Step 1 of 1: adenosylmethionine decarboxylase (EC 4.1.1.50). Genes: N312_03933 (A0A087V784)
  S-adenosyl-L-methionine + H(+) = S-adenosyl 3-(methylsulfanyl)propylamine + CO2 [RHEA:15981]
